Reactions with no subsystem in Brettanomyces bruxellensis (part 8 of 11)
Subsystem of Dekkera_bruxellensis (Yeast-Species-GEMs, models), a genome-scale metabolic model of Brettanomyces bruxellensis. It holds 1703 reactions and 399 genes.

- phosphatidylethanolamine backbone [endoplasmic reticulum membrane] <-> phosphatidylethanolamine backbone [cytoplasm]. phosphatidylethanolamine transport, ER membrane-cytoplasm, no gene assigned. MetaNetX MNXR102505. NOTES: pseudo-reaction part of the SLIMEr formalism (PR #112); units in mg/gDWh
- phosphatidylethanolamine (1-16:0, 2-16:1) [endoplasmic reticulum membrane] <-> phosphatidylethanolamine (1-16:0, 2-16:1) [lipid particle]. phosphatidylethanolamine (1-16:0, 2-16:1) transport, ER membrane-lipid particle, no gene assigned.
- phosphatidylethanolamine (1-16:0, 2-16:1) [Golgi membrane] <-> phosphatidylethanolamine (1-16:0, 2-16:1) [endoplasmic reticulum membrane]. phosphatidylethanolamine (1-16:0, 2-16:1) transport, Golgi membrane-ER membrane, encoded by A0A3F2Y2Y9_DEKBR or A0A3F2XZV2_DEKBR or A0A3F2XZY8_DEKBR.
- phosphatidylethanolamine (1-16:0, 2-16:1) [vacuolar membrane] <-> phosphatidylethanolamine (1-16:0, 2-16:1) [endoplasmic reticulum membrane]. phosphatidylethanolamine (1-16:0, 2-16:1) transport, vacuolar membrane-ER membrane, no gene assigned.
- phosphatidylethanolamine (1-16:0, 2-16:1) [endoplasmic reticulum membrane] <-> phosphatidylethanolamine (1-16:0, 2-16:1) [cell envelope]. phosphatidylethanolamine (1-16:0, 2-16:1) transport, ER membrane-cell envelope, encoded by A0A3F2Y2Y9_DEKBR or A0A3F2XZV2_DEKBR or A0A3F2XZY8_DEKBR.
- phosphatidylethanolamine (1-16:1, 2-16:1) [mitochondrial membrane] <-> phosphatidylethanolamine (1-16:1, 2-16:1) [endoplasmic reticulum membrane]. phosphatidylethanolamine (1-16:1, 2-16:1) transport, mitochondrial membrane-ER membrane, no gene assigned.
- phosphatidylethanolamine (1-16:1, 2-16:1) [endoplasmic reticulum membrane] -> 0.687939 phosphatidylethanolamine backbone [endoplasmic reticulum membrane] + 0.508826 C16:1 chain [cytoplasm]. phosphatidylethanolamine (1-16:1, 2-16:1) [endoplasmic reticulum membrane] SLIME rxn, no gene assigned. NOTES: pseudo-reaction part of the SLIMEr formalism (PR #112); units in mg/gDWh
- phosphatidylethanolamine (1-16:1, 2-16:1) [endoplasmic reticulum membrane] <-> phosphatidylethanolamine (1-16:1, 2-16:1) [lipid particle]. phosphatidylethanolamine (1-16:1, 2-16:1) transport, ER membrane-lipid particle, no gene assigned.
- phosphatidylethanolamine (1-16:1, 2-16:1) [Golgi membrane] <-> phosphatidylethanolamine (1-16:1, 2-16:1) [endoplasmic reticulum membrane]. phosphatidylethanolamine (1-16:1, 2-16:1) transport, Golgi membrane-ER membrane, encoded by A0A3F2Y2Y9_DEKBR or A0A3F2XZV2_DEKBR or A0A3F2XZY8_DEKBR.
- phosphatidylethanolamine (1-16:1, 2-16:1) [vacuolar membrane] <-> phosphatidylethanolamine (1-16:1, 2-16:1) [endoplasmic reticulum membrane]. phosphatidylethanolamine (1-16:1, 2-16:1) transport, vacuolar membrane-ER membrane, no gene assigned.
- phosphatidylethanolamine (1-16:1, 2-16:1) [endoplasmic reticulum membrane] <-> phosphatidylethanolamine (1-16:1, 2-16:1) [cell envelope]. phosphatidylethanolamine (1-16:1, 2-16:1) transport, ER membrane-cell envelope, encoded by A0A3F2Y2Y9_DEKBR or A0A3F2XZV2_DEKBR or A0A3F2XZY8_DEKBR.
- phosphatidylethanolamine (1-18:0, 2-16:1) [mitochondrial membrane] <-> phosphatidylethanolamine (1-18:0, 2-16:1) [endoplasmic reticulum membrane]. phosphatidylethanolamine (1-18:0, 2-16:1) transport, mitochondrial membrane-ER membrane, no gene assigned.
- phosphatidylethanolamine (1-18:0, 2-16:1) [endoplasmic reticulum membrane] -> 0.718008 phosphatidylethanolamine backbone [endoplasmic reticulum membrane] + 0.254413 C16:1 chain [cytoplasm] + 0.284483 C18:0 chain [cytoplasm]. phosphatidylethanolamine (1-18:0, 2-16:1) [endoplasmic reticulum membrane] SLIME rxn, no gene assigned. NOTES: pseudo-reaction part of the SLIMEr formalism (PR #112); units in mg/gDWh
- phosphatidylethanolamine (1-18:0, 2-16:1) [endoplasmic reticulum membrane] <-> phosphatidylethanolamine (1-18:0, 2-16:1) [lipid particle]. phosphatidylethanolamine (1-18:0, 2-16:1) transport, ER membrane-lipid particle, no gene assigned.
- phosphatidylethanolamine (1-18:0, 2-16:1) [Golgi membrane] <-> phosphatidylethanolamine (1-18:0, 2-16:1) [endoplasmic reticulum membrane]. phosphatidylethanolamine (1-18:0, 2-16:1) transport, Golgi membrane-ER membrane, encoded by A0A3F2Y2Y9_DEKBR or A0A3F2XZV2_DEKBR or A0A3F2XZY8_DEKBR.
- phosphatidylethanolamine (1-18:0, 2-16:1) [vacuolar membrane] <-> phosphatidylethanolamine (1-18:0, 2-16:1) [endoplasmic reticulum membrane]. phosphatidylethanolamine (1-18:0, 2-16:1) transport, vacuolar membrane-ER membrane, no gene assigned.
- phosphatidylethanolamine (1-18:0, 2-16:1) [endoplasmic reticulum membrane] <-> phosphatidylethanolamine (1-18:0, 2-16:1) [cell envelope]. phosphatidylethanolamine (1-18:0, 2-16:1) transport, ER membrane-cell envelope, encoded by A0A3F2Y2Y9_DEKBR or A0A3F2XZV2_DEKBR or A0A3F2XZY8_DEKBR.
- phosphatidylethanolamine (1-18:1, 2-16:1) [mitochondrial membrane] <-> phosphatidylethanolamine (1-18:1, 2-16:1) [endoplasmic reticulum membrane]. phosphatidylethanolamine (1-18:1, 2-16:1) transport, mitochondrial membrane-ER membrane, no gene assigned.
- phosphatidylethanolamine (1-18:1, 2-16:1) [endoplasmic reticulum membrane] -> 0.715992 phosphatidylethanolamine backbone [endoplasmic reticulum membrane] + 0.254413 C16:1 chain [cytoplasm] + 0.282467 C18:1 chain [cytoplasm]. phosphatidylethanolamine (1-18:1, 2-16:1) [endoplasmic reticulum membrane] SLIME rxn, no gene assigned. NOTES: pseudo-reaction part of the SLIMEr formalism (PR #112); units in mg/gDWh
- phosphatidylethanolamine (1-18:1, 2-16:1) [endoplasmic reticulum membrane] <-> phosphatidylethanolamine (1-18:1, 2-16:1) [lipid particle]. phosphatidylethanolamine (1-18:1, 2-16:1) transport, ER membrane-lipid particle, no gene assigned.
- phosphatidylethanolamine (1-18:1, 2-16:1) [Golgi membrane] <-> phosphatidylethanolamine (1-18:1, 2-16:1) [endoplasmic reticulum membrane]. phosphatidylethanolamine (1-18:1, 2-16:1) transport, Golgi membrane-ER membrane, encoded by A0A3F2Y2Y9_DEKBR or A0A3F2XZV2_DEKBR or A0A3F2XZY8_DEKBR.
- phosphatidylethanolamine (1-18:1, 2-16:1) [vacuolar membrane] <-> phosphatidylethanolamine (1-18:1, 2-16:1) [endoplasmic reticulum membrane]. phosphatidylethanolamine (1-18:1, 2-16:1) transport, vacuolar membrane-ER membrane, no gene assigned.
- phosphatidylethanolamine (1-18:1, 2-16:1) [endoplasmic reticulum membrane] <-> phosphatidylethanolamine (1-18:1, 2-16:1) [cell envelope]. phosphatidylethanolamine (1-18:1, 2-16:1) transport, ER membrane-cell envelope, encoded by A0A3F2Y2Y9_DEKBR or A0A3F2XZV2_DEKBR or A0A3F2XZY8_DEKBR.
- phosphatidylethanolamine (1-16:0, 2-18:1) [mitochondrial membrane] <-> phosphatidylethanolamine (1-16:0, 2-18:1) [endoplasmic reticulum membrane]. phosphatidylethanolamine (1-16:0, 2-18:1) transport, mitochondrial membrane-ER membrane, no gene assigned.
- phosphatidylethanolamine (1-16:0, 2-18:1) [endoplasmic reticulum membrane] -> 0.718008 phosphatidylethanolamine backbone [endoplasmic reticulum membrane] + 0.256429 C16:0 chain [cytoplasm] + 0.282467 C18:1 chain [cytoplasm]. phosphatidylethanolamine (1-16:0, 2-18:1) [endoplasmic reticulum membrane] SLIME rxn, no gene assigned. NOTES: pseudo-reaction part of the SLIMEr formalism (PR #112); units in mg/gDWh
- phosphatidylethanolamine (1-16:0, 2-18:1) [endoplasmic reticulum membrane] <-> phosphatidylethanolamine (1-16:0, 2-18:1) [lipid particle]. phosphatidylethanolamine (1-16:0, 2-18:1) transport, ER membrane-lipid particle, no gene assigned.
- phosphatidylethanolamine (1-16:0, 2-18:1) [Golgi membrane] <-> phosphatidylethanolamine (1-16:0, 2-18:1) [endoplasmic reticulum membrane]. phosphatidylethanolamine (1-16:0, 2-18:1) transport, Golgi membrane-ER membrane, encoded by A0A3F2Y2Y9_DEKBR or A0A3F2XZV2_DEKBR or A0A3F2XZY8_DEKBR.
- phosphatidylethanolamine (1-16:0, 2-18:1) [vacuolar membrane] <-> phosphatidylethanolamine (1-16:0, 2-18:1) [endoplasmic reticulum membrane]. phosphatidylethanolamine (1-16:0, 2-18:1) transport, vacuolar membrane-ER membrane, no gene assigned.
- phosphatidylethanolamine (1-16:0, 2-18:1) [endoplasmic reticulum membrane] <-> phosphatidylethanolamine (1-16:0, 2-18:1) [cell envelope]. phosphatidylethanolamine (1-16:0, 2-18:1) transport, ER membrane-cell envelope, encoded by A0A3F2Y2Y9_DEKBR or A0A3F2XZV2_DEKBR or A0A3F2XZY8_DEKBR.
- phosphatidylethanolamine (1-16:1, 2-18:1) [mitochondrial membrane] <-> phosphatidylethanolamine (1-16:1, 2-18:1) [endoplasmic reticulum membrane]. phosphatidylethanolamine (1-16:1, 2-18:1) transport, mitochondrial membrane-ER membrane, no gene assigned.
- phosphatidylethanolamine (1-16:1, 2-18:1) [endoplasmic reticulum membrane] -> 0.715992 phosphatidylethanolamine backbone [endoplasmic reticulum membrane] + 0.254413 C16:1 chain [cytoplasm] + 0.282467 C18:1 chain [cytoplasm]. phosphatidylethanolamine (1-16:1, 2-18:1) [endoplasmic reticulum membrane] SLIME rxn, no gene assigned. NOTES: pseudo-reaction part of the SLIMEr formalism (PR #112); units in mg/gDWh
- phosphatidylethanolamine (1-16:1, 2-18:1) [endoplasmic reticulum membrane] <-> phosphatidylethanolamine (1-16:1, 2-18:1) [lipid particle]. phosphatidylethanolamine (1-16:1, 2-18:1) transport, ER membrane-lipid particle, no gene assigned.
- phosphatidylethanolamine (1-16:1, 2-18:1) [Golgi membrane] <-> phosphatidylethanolamine (1-16:1, 2-18:1) [endoplasmic reticulum membrane]. phosphatidylethanolamine (1-16:1, 2-18:1) transport, Golgi membrane-ER membrane, encoded by A0A3F2Y2Y9_DEKBR or A0A3F2XZV2_DEKBR or A0A3F2XZY8_DEKBR.
- phosphatidylethanolamine (1-16:1, 2-18:1) [vacuolar membrane] <-> phosphatidylethanolamine (1-16:1, 2-18:1) [endoplasmic reticulum membrane]. phosphatidylethanolamine (1-16:1, 2-18:1) transport, vacuolar membrane-ER membrane, no gene assigned.
- phosphatidylethanolamine (1-16:1, 2-18:1) [endoplasmic reticulum membrane] <-> phosphatidylethanolamine (1-16:1, 2-18:1) [cell envelope]. phosphatidylethanolamine (1-16:1, 2-18:1) transport, ER membrane-cell envelope, encoded by A0A3F2Y2Y9_DEKBR or A0A3F2XZV2_DEKBR or A0A3F2XZY8_DEKBR.
- phosphatidylethanolamine (1-18:0, 2-18:1) [mitochondrial membrane] <-> phosphatidylethanolamine (1-18:0, 2-18:1) [endoplasmic reticulum membrane]. phosphatidylethanolamine (1-18:0, 2-18:1) transport, mitochondrial membrane-ER membrane, no gene assigned.
- phosphatidylethanolamine (1-18:0, 2-18:1) [endoplasmic reticulum membrane] -> 0.746062 phosphatidylethanolamine backbone [endoplasmic reticulum membrane] + 0.284483 C18:0 chain [cytoplasm] + 0.282467 C18:1 chain [cytoplasm]. phosphatidylethanolamine (1-18:0, 2-18:1) [endoplasmic reticulum membrane] SLIME rxn, no gene assigned. NOTES: pseudo-reaction part of the SLIMEr formalism (PR #112); units in mg/gDWh
- phosphatidylethanolamine (1-18:0, 2-18:1) [endoplasmic reticulum membrane] <-> phosphatidylethanolamine (1-18:0, 2-18:1) [lipid particle]. phosphatidylethanolamine (1-18:0, 2-18:1) transport, ER membrane-lipid particle, no gene assigned.
- phosphatidylethanolamine (1-18:0, 2-18:1) [Golgi membrane] <-> phosphatidylethanolamine (1-18:0, 2-18:1) [endoplasmic reticulum membrane]. phosphatidylethanolamine (1-18:0, 2-18:1) transport, Golgi membrane-ER membrane, encoded by A0A3F2Y2Y9_DEKBR or A0A3F2XZV2_DEKBR or A0A3F2XZY8_DEKBR.
- phosphatidylethanolamine (1-18:0, 2-18:1) [vacuolar membrane] <-> phosphatidylethanolamine (1-18:0, 2-18:1) [endoplasmic reticulum membrane]. phosphatidylethanolamine (1-18:0, 2-18:1) transport, vacuolar membrane-ER membrane, no gene assigned.
- phosphatidylethanolamine (1-18:0, 2-18:1) [endoplasmic reticulum membrane] <-> phosphatidylethanolamine (1-18:0, 2-18:1) [cell envelope]. phosphatidylethanolamine (1-18:0, 2-18:1) transport, ER membrane-cell envelope, encoded by A0A3F2Y2Y9_DEKBR or A0A3F2XZV2_DEKBR or A0A3F2XZY8_DEKBR.
- phosphatidylethanolamine (1-18:1, 2-18:1) [mitochondrial membrane] <-> phosphatidylethanolamine (1-18:1, 2-18:1) [endoplasmic reticulum membrane]. phosphatidylethanolamine (1-18:1, 2-18:1) transport, mitochondrial membrane-ER membrane, no gene assigned.
- phosphatidylethanolamine (1-18:1, 2-18:1) [endoplasmic reticulum membrane] -> 0.744046 phosphatidylethanolamine backbone [endoplasmic reticulum membrane] + 0.564934 C18:1 chain [cytoplasm]. phosphatidylethanolamine (1-18:1, 2-18:1) [endoplasmic reticulum membrane] SLIME rxn, no gene assigned. NOTES: pseudo-reaction part of the SLIMEr formalism (PR #112); units in mg/gDWh
- phosphatidylethanolamine (1-18:1, 2-18:1) [endoplasmic reticulum membrane] <-> phosphatidylethanolamine (1-18:1, 2-18:1) [lipid particle]. phosphatidylethanolamine (1-18:1, 2-18:1) transport, ER membrane-lipid particle, no gene assigned.
- phosphatidylethanolamine (1-18:1, 2-18:1) [Golgi membrane] <-> phosphatidylethanolamine (1-18:1, 2-18:1) [endoplasmic reticulum membrane]. phosphatidylethanolamine (1-18:1, 2-18:1) transport, Golgi membrane-ER membrane, encoded by A0A3F2Y2Y9_DEKBR or A0A3F2XZV2_DEKBR or A0A3F2XZY8_DEKBR.
- phosphatidylethanolamine (1-18:1, 2-18:1) [vacuolar membrane] <-> phosphatidylethanolamine (1-18:1, 2-18:1) [endoplasmic reticulum membrane]. phosphatidylethanolamine (1-18:1, 2-18:1) transport, vacuolar membrane-ER membrane, no gene assigned.
- phosphatidylethanolamine (1-18:1, 2-18:1) [endoplasmic reticulum membrane] <-> phosphatidylethanolamine (1-18:1, 2-18:1) [cell envelope]. phosphatidylethanolamine (1-18:1, 2-18:1) transport, ER membrane-cell envelope, encoded by A0A3F2Y2Y9_DEKBR or A0A3F2XZV2_DEKBR or A0A3F2XZY8_DEKBR.
- phosphatidyl-L-serine (1-16:0, 2-16:1) [endoplasmic reticulum membrane] <-> phosphatidyl-L-serine (1-16:0, 2-16:1) [Golgi membrane]. phosphatidyl-L-serine (1-16:0, 2-16:1) transport, ER membrane-Golgi membrane, encoded by A0A3F2Y9U2_DEKBR or A0A3F2Y9F7_DEKBR.
- phosphatidyl-L-serine (1-16:1, 2-16:1) [endoplasmic reticulum membrane] <-> phosphatidyl-L-serine (1-16:1, 2-16:1) [Golgi membrane]. phosphatidyl-L-serine (1-16:1, 2-16:1) transport, ER membrane-Golgi membrane, encoded by A0A3F2Y9U2_DEKBR or A0A3F2Y9F7_DEKBR.
- phosphatidyl-L-serine (1-18:0, 2-16:1) [endoplasmic reticulum membrane] <-> phosphatidyl-L-serine (1-18:0, 2-16:1) [Golgi membrane]. phosphatidyl-L-serine (1-18:0, 2-16:1) transport, ER membrane-Golgi membrane, encoded by A0A3F2Y9U2_DEKBR or A0A3F2Y9F7_DEKBR.
- phosphatidyl-L-serine (1-18:1, 2-16:1) [endoplasmic reticulum membrane] <-> phosphatidyl-L-serine (1-18:1, 2-16:1) [Golgi membrane]. phosphatidyl-L-serine (1-18:1, 2-16:1) transport, ER membrane-Golgi membrane, encoded by A0A3F2Y9U2_DEKBR or A0A3F2Y9F7_DEKBR.
- phosphatidyl-L-serine (1-16:0, 2-18:1) [endoplasmic reticulum membrane] <-> phosphatidyl-L-serine (1-16:0, 2-18:1) [Golgi membrane]. phosphatidyl-L-serine (1-16:0, 2-18:1) transport, ER membrane-Golgi membrane, encoded by A0A3F2Y9U2_DEKBR or A0A3F2Y9F7_DEKBR.
- phosphatidyl-L-serine (1-16:1, 2-18:1) [endoplasmic reticulum membrane] <-> phosphatidyl-L-serine (1-16:1, 2-18:1) [Golgi membrane]. phosphatidyl-L-serine (1-16:1, 2-18:1) transport, ER membrane-Golgi membrane, encoded by A0A3F2Y9U2_DEKBR or A0A3F2Y9F7_DEKBR.
- phosphatidyl-L-serine (1-18:0, 2-18:1) [endoplasmic reticulum membrane] <-> phosphatidyl-L-serine (1-18:0, 2-18:1) [Golgi membrane]. phosphatidyl-L-serine (1-18:0, 2-18:1) transport, ER membrane-Golgi membrane, encoded by A0A3F2Y9U2_DEKBR or A0A3F2Y9F7_DEKBR.
- phosphatidyl-L-serine (1-18:1, 2-18:1) [endoplasmic reticulum membrane] <-> phosphatidyl-L-serine (1-18:1, 2-18:1) [Golgi membrane]. phosphatidyl-L-serine (1-18:1, 2-18:1) transport, ER membrane-Golgi membrane, encoded by A0A3F2Y9U2_DEKBR or A0A3F2Y9F7_DEKBR.
- phosphatidyl-L-serine (1-16:0, 2-16:1) [endoplasmic reticulum membrane] <-> phosphatidyl-L-serine (1-16:0, 2-16:1) [vacuolar membrane]. phosphatidyl-L-serine (1-16:0, 2-16:1) transport, ER membrane-vacuolar membrane, no gene assigned.
- phosphatidyl-L-serine (1-16:1, 2-16:1) [endoplasmic reticulum membrane] <-> phosphatidyl-L-serine (1-16:1, 2-16:1) [vacuolar membrane]. phosphatidyl-L-serine (1-16:1, 2-16:1) transport, ER membrane-vacuolar membrane, no gene assigned.
- phosphatidyl-L-serine (1-18:0, 2-16:1) [endoplasmic reticulum membrane] <-> phosphatidyl-L-serine (1-18:0, 2-16:1) [vacuolar membrane]. phosphatidyl-L-serine (1-18:0, 2-16:1) transport, ER membrane-vacuolar membrane, no gene assigned.
- phosphatidyl-L-serine (1-18:1, 2-16:1) [endoplasmic reticulum membrane] <-> phosphatidyl-L-serine (1-18:1, 2-16:1) [vacuolar membrane]. phosphatidyl-L-serine (1-18:1, 2-16:1) transport, ER membrane-vacuolar membrane, no gene assigned.
- phosphatidyl-L-serine (1-16:0, 2-18:1) [endoplasmic reticulum membrane] <-> phosphatidyl-L-serine (1-16:0, 2-18:1) [vacuolar membrane]. phosphatidyl-L-serine (1-16:0, 2-18:1) transport, ER membrane-vacuolar membrane, no gene assigned.
- phosphatidyl-L-serine (1-16:1, 2-18:1) [endoplasmic reticulum membrane] <-> phosphatidyl-L-serine (1-16:1, 2-18:1) [vacuolar membrane]. phosphatidyl-L-serine (1-16:1, 2-18:1) transport, ER membrane-vacuolar membrane, no gene assigned.
- phosphatidyl-L-serine (1-18:0, 2-18:1) [endoplasmic reticulum membrane] <-> phosphatidyl-L-serine (1-18:0, 2-18:1) [vacuolar membrane]. phosphatidyl-L-serine (1-18:0, 2-18:1) transport, ER membrane-vacuolar membrane, no gene assigned.
- phosphatidyl-L-serine (1-18:1, 2-18:1) [endoplasmic reticulum membrane] <-> phosphatidyl-L-serine (1-18:1, 2-18:1) [vacuolar membrane]. phosphatidyl-L-serine (1-18:1, 2-18:1) transport, ER membrane-vacuolar membrane, no gene assigned.
- phosphatidylcholine (1-16:0, 2-16:1) [endoplasmic reticulum membrane] <-> phosphatidylcholine (1-16:0, 2-16:1) [cell envelope]. phosphatidylcholine (1-16:0, 2-16:1) transport, ER membrane-cell envelope, no gene assigned.
- phosphatidylcholine (1-16:1, 2-16:1) [endoplasmic reticulum membrane] <-> phosphatidylcholine (1-16:1, 2-16:1) [cell envelope]. phosphatidylcholine (1-16:1, 2-16:1) transport, ER membrane-cell envelope, no gene assigned.
- phosphatidylcholine (1-18:0, 2-16:1) [endoplasmic reticulum membrane] <-> phosphatidylcholine (1-18:0, 2-16:1) [cell envelope]. phosphatidylcholine (1-18:0, 2-16:1) transport, ER membrane-cell envelope, no gene assigned.
- phosphatidylcholine (1-18:1, 2-16:1) [endoplasmic reticulum membrane] <-> phosphatidylcholine (1-18:1, 2-16:1) [cell envelope]. phosphatidylcholine (1-18:1, 2-16:1) transport, ER membrane-cell envelope, no gene assigned.
- phosphatidylcholine (1-16:0, 2-18:1) [endoplasmic reticulum membrane] <-> phosphatidylcholine (1-16:0, 2-18:1) [cell envelope]. phosphatidylcholine (1-16:0, 2-18:1) transport, ER membrane-cell envelope, no gene assigned.
- phosphatidylcholine (1-16:1, 2-18:1) [endoplasmic reticulum membrane] <-> phosphatidylcholine (1-16:1, 2-18:1) [cell envelope]. phosphatidylcholine (1-16:1, 2-18:1) transport, ER membrane-cell envelope, no gene assigned.
- phosphatidylcholine (1-18:0, 2-18:1) [endoplasmic reticulum membrane] <-> phosphatidylcholine (1-18:0, 2-18:1) [cell envelope]. phosphatidylcholine (1-18:0, 2-18:1) transport, ER membrane-cell envelope, no gene assigned.
- phosphatidylcholine (1-18:1, 2-18:1) [endoplasmic reticulum membrane] <-> phosphatidylcholine (1-18:1, 2-18:1) [cell envelope]. phosphatidylcholine (1-18:1, 2-18:1) transport, ER membrane-cell envelope, no gene assigned.
- phosphatidyl-L-serine (1-16:0, 2-16:1) [endoplasmic reticulum membrane] <-> phosphatidyl-L-serine (1-16:0, 2-16:1) [cell envelope]. phosphatidyl-L-serine (1-16:0, 2-16:1) transport, ER membrane-cell envelope, encoded by A0A3F2Y9U2_DEKBR.
- phosphatidyl-L-serine (1-16:1, 2-16:1) [endoplasmic reticulum membrane] <-> phosphatidyl-L-serine (1-16:1, 2-16:1) [cell envelope]. phosphatidyl-L-serine (1-16:1, 2-16:1) transport, ER membrane-cell envelope, encoded by A0A3F2Y9U2_DEKBR.
- phosphatidyl-L-serine (1-18:0, 2-16:1) [endoplasmic reticulum membrane] <-> phosphatidyl-L-serine (1-18:0, 2-16:1) [cell envelope]. phosphatidyl-L-serine (1-18:0, 2-16:1) transport, ER membrane-cell envelope, encoded by A0A3F2Y9U2_DEKBR.
- phosphatidyl-L-serine (1-18:1, 2-16:1) [endoplasmic reticulum membrane] <-> phosphatidyl-L-serine (1-18:1, 2-16:1) [cell envelope]. phosphatidyl-L-serine (1-18:1, 2-16:1) transport, ER membrane-cell envelope, encoded by A0A3F2Y9U2_DEKBR.
- phosphatidyl-L-serine (1-16:0, 2-18:1) [endoplasmic reticulum membrane] <-> phosphatidyl-L-serine (1-16:0, 2-18:1) [cell envelope]. phosphatidyl-L-serine (1-16:0, 2-18:1) transport, ER membrane-cell envelope, encoded by A0A3F2Y9U2_DEKBR.
- phosphatidyl-L-serine (1-16:1, 2-18:1) [endoplasmic reticulum membrane] <-> phosphatidyl-L-serine (1-16:1, 2-18:1) [cell envelope]. phosphatidyl-L-serine (1-16:1, 2-18:1) transport, ER membrane-cell envelope, encoded by A0A3F2Y9U2_DEKBR.
- phosphatidyl-L-serine (1-18:0, 2-18:1) [endoplasmic reticulum membrane] <-> phosphatidyl-L-serine (1-18:0, 2-18:1) [cell envelope]. phosphatidyl-L-serine (1-18:0, 2-18:1) transport, ER membrane-cell envelope, encoded by A0A3F2Y9U2_DEKBR.
- phosphatidyl-L-serine (1-18:1, 2-18:1) [endoplasmic reticulum membrane] <-> phosphatidyl-L-serine (1-18:1, 2-18:1) [cell envelope]. phosphatidyl-L-serine (1-18:1, 2-18:1) transport, ER membrane-cell envelope, encoded by A0A3F2Y9U2_DEKBR.
- lignoceric acid [cell envelope] <-> lignoceric acid [endoplasmic reticulum membrane]. lignoceric acid transport, cell envelope-ER membrane, no gene assigned. MetaNetX MNXR128298.
- lignoceric acid [endoplasmic reticulum membrane] <-> lignoceric acid [lipid particle]. lignoceric acid transport, ER membrane-lipid particle, no gene assigned. MetaNetX MNXR128298.
- CoA + ATP + lignoceric acid <-> diphosphate + AMP + tetracosanoyl-CoA in the lipid particle. fatty-acid--CoA ligase (lignoceric acid), lipid particle, encoded by Dekkera_bruxellensis@Seq_327. MetaNetX MNXR126665.
- lignoceric acid [endoplasmic reticulum membrane] <-> lignoceric acid [endoplasmic reticulum]. lignoceric acid transport, ER membrane-ER, no gene assigned. MetaNetX MNXR128298.
- cerotic acid [cell envelope] <-> cerotic acid [endoplasmic reticulum membrane]. cerotic acid transport, cell envelope-ER membrane, no gene assigned. MetaNetX MNXR136128.
- cerotic acid [endoplasmic reticulum membrane] <-> cerotic acid [lipid particle]. cerotic acid transport, ER membrane-lipid particle, no gene assigned. MetaNetX MNXR136128.
- CoA + ATP + cerotic acid <-> diphosphate + AMP + hexacosanoyl-CoA in the lipid particle. fatty-acid--CoA ligase (cerotic acid), lipid particle, encoded by Dekkera_bruxellensis@Seq_327. MetaNetX MNXR128076.
- cerotic acid [endoplasmic reticulum membrane] <-> cerotic acid [endoplasmic reticulum]. cerotic acid transport, ER membrane-ER, no gene assigned. MetaNetX MNXR136128.
- phosphatidate (1-16:0, 2-16:1) [cell envelope] <-> phosphatidate (1-16:0, 2-16:1) [endoplasmic reticulum membrane]. phosphatidate (1-16:0, 2-16:1) transport, cell envelope-ER membrane, no gene assigned.
- phosphatidate (1-16:0, 2-16:1) [endoplasmic reticulum membrane] <-> phosphatidate (1-16:0, 2-16:1) [mitochondrial membrane]. phosphatidate (1-16:0, 2-16:1) transport, ER membrane-mitochondrial membrane, no gene assigned.
- phosphatidate (1-16:0, 2-16:1) [endoplasmic reticulum membrane] <-> phosphatidate (1-16:0, 2-16:1) [Golgi membrane]. phosphatidate (1-16:0, 2-16:1) transport, ER membrane-Golgi membrane, no gene assigned.
- phosphatidate (1-16:0, 2-16:1) + ATP <-> ADP + 1,2-diacylglycerol 3-diphosphate (1-16:0, 2-16:1) in the Golgi membrane. PA kinase (1-16:0, 2-16:1), Golgi membrane, no gene assigned.
- phosphatidate (1-16:0, 2-16:1) [endoplasmic reticulum membrane] <-> phosphatidate (1-16:0, 2-16:1) [vacuolar membrane]. phosphatidate (1-16:0, 2-16:1) transport, ER membrane-vacuolar membrane, no gene assigned.
- phosphatidate (1-16:0, 2-16:1) + ATP <-> ADP + 1,2-diacylglycerol 3-diphosphate (1-16:0, 2-16:1) in the vacuolar membrane. PA kinase (1-16:0, 2-16:1), vacuolar membrane, no gene assigned.
- phosphatidate (1-16:0, 2-16:1) [endoplasmic reticulum membrane] -> 0.64487 phosphatidate backbone [endoplasmic reticulum membrane] + 0.256429 C16:0 chain [cytoplasm] + 0.254413 C16:1 chain [cytoplasm]. phosphatidate (1-16:0, 2-16:1) [endoplasmic reticulum membrane] SLIME rxn, no gene assigned. NOTES: pseudo-reaction part of the SLIMEr formalism (PR #112); units in mg/gDWh
- phosphatidate (1-16:1, 2-16:1) [cell envelope] <-> phosphatidate (1-16:1, 2-16:1) [endoplasmic reticulum membrane]. phosphatidate (1-16:1, 2-16:1) transport, cell envelope-ER membrane, no gene assigned.
- phosphatidate (1-16:1, 2-16:1) [endoplasmic reticulum membrane] <-> phosphatidate (1-16:1, 2-16:1) [mitochondrial membrane]. phosphatidate (1-16:1, 2-16:1) transport, ER membrane-mitochondrial membrane, no gene assigned.
- phosphatidate (1-16:1, 2-16:1) [endoplasmic reticulum membrane] <-> phosphatidate (1-16:1, 2-16:1) [Golgi membrane]. phosphatidate (1-16:1, 2-16:1) transport, ER membrane-Golgi membrane, no gene assigned.
- phosphatidate (1-16:1, 2-16:1) + ATP <-> ADP + 1,2-diacylglycerol 3-diphosphate (1-16:1, 2-16:1) in the Golgi membrane. PA kinase (1-16:1, 2-16:1), Golgi membrane, no gene assigned.
- phosphatidate (1-16:1, 2-16:1) [endoplasmic reticulum membrane] <-> phosphatidate (1-16:1, 2-16:1) [vacuolar membrane]. phosphatidate (1-16:1, 2-16:1) transport, ER membrane-vacuolar membrane, no gene assigned.
- phosphatidate (1-16:1, 2-16:1) + ATP <-> ADP + 1,2-diacylglycerol 3-diphosphate (1-16:1, 2-16:1) in the vacuolar membrane. PA kinase (1-16:1, 2-16:1), vacuolar membrane, no gene assigned.
- phosphatidate (1-16:1, 2-16:1) [endoplasmic reticulum membrane] -> 0.64487 phosphatidate backbone [endoplasmic reticulum membrane] + 0.508826 C16:1 chain [cytoplasm]. phosphatidate (1-16:1, 2-16:1) [endoplasmic reticulum membrane] SLIME rxn, no gene assigned. NOTES: pseudo-reaction part of the SLIMEr formalism (PR #112); units in mg/gDWh
- phosphatidate (1-18:0, 2-16:1) [cell envelope] <-> phosphatidate (1-18:0, 2-16:1) [endoplasmic reticulum membrane]. phosphatidate (1-18:0, 2-16:1) transport, cell envelope-ER membrane, no gene assigned.
- phosphatidate (1-18:0, 2-16:1) [endoplasmic reticulum membrane] <-> phosphatidate (1-18:0, 2-16:1) [mitochondrial membrane]. phosphatidate (1-18:0, 2-16:1) transport, ER membrane-mitochondrial membrane, no gene assigned.
- phosphatidate (1-18:0, 2-16:1) [endoplasmic reticulum membrane] <-> phosphatidate (1-18:0, 2-16:1) [Golgi membrane]. phosphatidate (1-18:0, 2-16:1) transport, ER membrane-Golgi membrane, no gene assigned.
- phosphatidate (1-18:0, 2-16:1) + ATP <-> ADP + 1,2-diacylglycerol 3-diphosphate (1-18:0, 2-16:1) in the Golgi membrane. PA kinase (1-18:0, 2-16:1), Golgi membrane, no gene assigned.
- phosphatidate (1-18:0, 2-16:1) [endoplasmic reticulum membrane] <-> phosphatidate (1-18:0, 2-16:1) [vacuolar membrane]. phosphatidate (1-18:0, 2-16:1) transport, ER membrane-vacuolar membrane, no gene assigned.
- phosphatidate (1-18:0, 2-16:1) + ATP <-> ADP + 1,2-diacylglycerol 3-diphosphate (1-18:0, 2-16:1) in the vacuolar membrane. PA kinase (1-18:0, 2-16:1), vacuolar membrane, no gene assigned.
- phosphatidate (1-18:0, 2-16:1) [endoplasmic reticulum membrane] -> 0.67494 phosphatidate backbone [endoplasmic reticulum membrane] + 0.254413 C16:1 chain [cytoplasm] + 0.284483 C18:0 chain [cytoplasm]. phosphatidate (1-18:0, 2-16:1) [endoplasmic reticulum membrane] SLIME rxn, no gene assigned. NOTES: pseudo-reaction part of the SLIMEr formalism (PR #112); units in mg/gDWh
- phosphatidate (1-18:1, 2-16:1) [cell envelope] <-> phosphatidate (1-18:1, 2-16:1) [endoplasmic reticulum membrane]. phosphatidate (1-18:1, 2-16:1) transport, cell envelope-ER membrane, no gene assigned.
- phosphatidate (1-18:1, 2-16:1) [endoplasmic reticulum membrane] <-> phosphatidate (1-18:1, 2-16:1) [mitochondrial membrane]. phosphatidate (1-18:1, 2-16:1) transport, ER membrane-mitochondrial membrane, no gene assigned.
- phosphatidate (1-18:1, 2-16:1) [endoplasmic reticulum membrane] <-> phosphatidate (1-18:1, 2-16:1) [Golgi membrane]. phosphatidate (1-18:1, 2-16:1) transport, ER membrane-Golgi membrane, no gene assigned.
- phosphatidate (1-18:1, 2-16:1) + ATP <-> ADP + 1,2-diacylglycerol 3-diphosphate (1-18:1, 2-16:1) in the Golgi membrane. PA kinase (1-18:1, 2-16:1), Golgi membrane, no gene assigned.
- phosphatidate (1-18:1, 2-16:1) [endoplasmic reticulum membrane] <-> phosphatidate (1-18:1, 2-16:1) [vacuolar membrane]. phosphatidate (1-18:1, 2-16:1) transport, ER membrane-vacuolar membrane, no gene assigned.
- phosphatidate (1-18:1, 2-16:1) + ATP <-> ADP + 1,2-diacylglycerol 3-diphosphate (1-18:1, 2-16:1) in the vacuolar membrane. PA kinase (1-18:1, 2-16:1), vacuolar membrane, no gene assigned.
- phosphatidate (1-18:1, 2-16:1) [endoplasmic reticulum membrane] -> 0.672924 phosphatidate backbone [endoplasmic reticulum membrane] + 0.254413 C16:1 chain [cytoplasm] + 0.282467 C18:1 chain [cytoplasm]. phosphatidate (1-18:1, 2-16:1) [endoplasmic reticulum membrane] SLIME rxn, no gene assigned. NOTES: pseudo-reaction part of the SLIMEr formalism (PR #112); units in mg/gDWh
- 1-phosphatidyl-1D-myo-inositol 4-phosphate (1-16:0, 2-16:1) [cell envelope] <-> 1-phosphatidyl-1D-myo-inositol 4-phosphate (1-16:0, 2-16:1) [endoplasmic reticulum membrane]. 1-phosphatidyl-1D-myo-inositol 4-phosphate (1-16:0, 2-16:1) transport, cell envelope-ER membrane, no gene assigned.
- 1-phosphatidyl-1D-myo-inositol 4-phosphate (1-16:1, 2-16:1) [cell envelope] <-> 1-phosphatidyl-1D-myo-inositol 4-phosphate (1-16:1, 2-16:1) [endoplasmic reticulum membrane]. 1-phosphatidyl-1D-myo-inositol 4-phosphate (1-16:1, 2-16:1) transport, cell envelope-ER membrane, no gene assigned.
- 1-phosphatidyl-1D-myo-inositol 4-phosphate (1-18:0, 2-16:1) [cell envelope] <-> 1-phosphatidyl-1D-myo-inositol 4-phosphate (1-18:0, 2-16:1) [endoplasmic reticulum membrane]. 1-phosphatidyl-1D-myo-inositol 4-phosphate (1-18:0, 2-16:1) transport, cell envelope-ER membrane, no gene assigned.
- 1-phosphatidyl-1D-myo-inositol 4-phosphate (1-18:1, 2-16:1) [cell envelope] <-> 1-phosphatidyl-1D-myo-inositol 4-phosphate (1-18:1, 2-16:1) [endoplasmic reticulum membrane]. 1-phosphatidyl-1D-myo-inositol 4-phosphate (1-18:1, 2-16:1) transport, cell envelope-ER membrane, no gene assigned.
- 1-phosphatidyl-1D-myo-inositol 4-phosphate (1-16:0, 2-18:1) [cell envelope] <-> 1-phosphatidyl-1D-myo-inositol 4-phosphate (1-16:0, 2-18:1) [endoplasmic reticulum membrane]. 1-phosphatidyl-1D-myo-inositol 4-phosphate (1-16:0, 2-18:1) transport, cell envelope-ER membrane, no gene assigned.
- 1-phosphatidyl-1D-myo-inositol 4-phosphate (1-16:1, 2-18:1) [cell envelope] <-> 1-phosphatidyl-1D-myo-inositol 4-phosphate (1-16:1, 2-18:1) [endoplasmic reticulum membrane]. 1-phosphatidyl-1D-myo-inositol 4-phosphate (1-16:1, 2-18:1) transport, cell envelope-ER membrane, no gene assigned.
- 1-phosphatidyl-1D-myo-inositol 4-phosphate (1-18:0, 2-18:1) [cell envelope] <-> 1-phosphatidyl-1D-myo-inositol 4-phosphate (1-18:0, 2-18:1) [endoplasmic reticulum membrane]. 1-phosphatidyl-1D-myo-inositol 4-phosphate (1-18:0, 2-18:1) transport, cell envelope-ER membrane, no gene assigned.
- 1-phosphatidyl-1D-myo-inositol 4-phosphate (1-18:1, 2-18:1) [cell envelope] <-> 1-phosphatidyl-1D-myo-inositol 4-phosphate (1-18:1, 2-18:1) [endoplasmic reticulum membrane]. 1-phosphatidyl-1D-myo-inositol 4-phosphate (1-18:1, 2-18:1) transport, cell envelope-ER membrane, no gene assigned.
- 1-phosphatidyl-1D-myo-inositol 4,5-bisphosphate (1-16:0, 2-16:1) [cell envelope] <-> 1-phosphatidyl-1D-myo-inositol 4,5-bisphosphate (1-16:0, 2-16:1) [endoplasmic reticulum membrane]. 1-phosphatidyl-1D-myo-inositol 4,5-bisphosphate (1-16:0, 2-16:1) transport, cell envelope-ER membrane, no gene assigned.
- 1-phosphatidyl-1D-myo-inositol 4,5-bisphosphate (1-16:1, 2-16:1) [cell envelope] <-> 1-phosphatidyl-1D-myo-inositol 4,5-bisphosphate (1-16:1, 2-16:1) [endoplasmic reticulum membrane]. 1-phosphatidyl-1D-myo-inositol 4,5-bisphosphate (1-16:1, 2-16:1) transport, cell envelope-ER membrane, no gene assigned.
- 1-phosphatidyl-1D-myo-inositol 4,5-bisphosphate (1-18:0, 2-16:1) [cell envelope] <-> 1-phosphatidyl-1D-myo-inositol 4,5-bisphosphate (1-18:0, 2-16:1) [endoplasmic reticulum membrane]. 1-phosphatidyl-1D-myo-inositol 4,5-bisphosphate (1-18:0, 2-16:1) transport, cell envelope-ER membrane, no gene assigned.
- 1-phosphatidyl-1D-myo-inositol 4,5-bisphosphate (1-18:1, 2-16:1) [cell envelope] <-> 1-phosphatidyl-1D-myo-inositol 4,5-bisphosphate (1-18:1, 2-16:1) [endoplasmic reticulum membrane]. 1-phosphatidyl-1D-myo-inositol 4,5-bisphosphate (1-18:1, 2-16:1) transport, cell envelope-ER membrane, no gene assigned.
- 1-phosphatidyl-1D-myo-inositol 4,5-bisphosphate (1-16:0, 2-18:1) [cell envelope] <-> 1-phosphatidyl-1D-myo-inositol 4,5-bisphosphate (1-16:0, 2-18:1) [endoplasmic reticulum membrane]. 1-phosphatidyl-1D-myo-inositol 4,5-bisphosphate (1-16:0, 2-18:1) transport, cell envelope-ER membrane, no gene assigned.
- 1-phosphatidyl-1D-myo-inositol 4,5-bisphosphate (1-16:1, 2-18:1) [cell envelope] <-> 1-phosphatidyl-1D-myo-inositol 4,5-bisphosphate (1-16:1, 2-18:1) [endoplasmic reticulum membrane]. 1-phosphatidyl-1D-myo-inositol 4,5-bisphosphate (1-16:1, 2-18:1) transport, cell envelope-ER membrane, no gene assigned.
- 1-phosphatidyl-1D-myo-inositol 4,5-bisphosphate (1-18:0, 2-18:1) [cell envelope] <-> 1-phosphatidyl-1D-myo-inositol 4,5-bisphosphate (1-18:0, 2-18:1) [endoplasmic reticulum membrane]. 1-phosphatidyl-1D-myo-inositol 4,5-bisphosphate (1-18:0, 2-18:1) transport, cell envelope-ER membrane, no gene assigned.
- 1-phosphatidyl-1D-myo-inositol 4,5-bisphosphate (1-18:1, 2-18:1) [cell envelope] <-> 1-phosphatidyl-1D-myo-inositol 4,5-bisphosphate (1-18:1, 2-18:1) [endoplasmic reticulum membrane]. 1-phosphatidyl-1D-myo-inositol 4,5-bisphosphate (1-18:1, 2-18:1) transport, cell envelope-ER membrane, no gene assigned.
- zymosteryl palmitoleate [endoplasmic reticulum membrane] <-> zymosteryl palmitoleate [cell envelope]. zymosteryl palmitoleate transport, ER membrane-cell envelope, no gene assigned.
- H2O + zymosteryl palmitoleate -> H+ + zymosterol + palmitoleate in the cell envelope. zymosteryl ester hydrolase (16:1), cell envelope (EC 3.1.1.13), encoded by A0A3F2Y5C9_DEKBR.
- zymosteryl oleate [endoplasmic reticulum membrane] <-> zymosteryl oleate [cell envelope]. zymosteryl oleate transport, ER membrane-cell envelope, no gene assigned.
- H2O + zymosteryl oleate -> H+ + zymosterol + oleate in the cell envelope. zymosteryl ester hydrolase (18:1), cell envelope (EC 3.1.1.13), encoded by A0A3F2Y5C9_DEKBR.
- phosphate [endoplasmic reticulum] -> phosphate [endoplasmic reticulum membrane]. phosphate transport, ER-ER membrane, no gene assigned. MetaNetX MNXR102871.
- 1-phosphatidyl-1D-myo-inositol 3,5-bisphosphate (1-16:0, 2-16:1) [vacuolar membrane] <-> 1-phosphatidyl-1D-myo-inositol 3,5-bisphosphate (1-16:0, 2-16:1) [cell envelope]. 1-phosphatidyl-1D-myo-inositol 3,5-bisphosphate (1-16:0, 2-16:1) transport, vacuolar membrane-cell envelope, no gene assigned.
- 1-phosphatidyl-1D-myo-inositol 3,5-bisphosphate (1-16:1, 2-16:1) [vacuolar membrane] <-> 1-phosphatidyl-1D-myo-inositol 3,5-bisphosphate (1-16:1, 2-16:1) [cell envelope]. 1-phosphatidyl-1D-myo-inositol 3,5-bisphosphate (1-16:1, 2-16:1) transport, vacuolar membrane-cell envelope, no gene assigned.
- 1-phosphatidyl-1D-myo-inositol 3,5-bisphosphate (1-18:0, 2-16:1) [vacuolar membrane] <-> 1-phosphatidyl-1D-myo-inositol 3,5-bisphosphate (1-18:0, 2-16:1) [cell envelope]. 1-phosphatidyl-1D-myo-inositol 3,5-bisphosphate (1-18:0, 2-16:1) transport, vacuolar membrane-cell envelope, no gene assigned.